MapMan bin: Chromatin organisation > histone chaperone activities > histone chaperone (NAP)
Species: Fragaria vesca
Database: MapMan bin assignment (PLAZA 5.0)
Identifier: 12.2.6
Parent bin: Chromatin organisation > histone chaperone activities

Genes assigned to this bin (21):
FvH4_5g10060 FvH4_2g33010 FvH4_6g47360 FvH4_5g10050 FvH4_6g33710 FvH4_2g32980 FvH4_6g00310 FvH4_3g06070 FvH4_4g31040 FvH4_6g33650 FvH4_1g07740 FvH4_3g35820 FvH4_6g30060 FvH4_2g32990 FvH4_6g33640 FvH4_6g24290 FvH4_6g30051 FvH4_5g31310 FvH4_6g30063 FvH4_4g08240 FvH4_7g30720
